Valine, leucine, and isoleucine metabolism in Clostridium autoethanogenum DSM 10061
Subsystem of EMBL GEMs Clostridium autoethanogenum DSM 10061, a genome-scale metabolic model of Clostridium autoethanogenum DSM 10061. It holds 15 reactions and 16 genes.
The model file names no subsystems; reactions are grouped by the subsystem or pathway that their identifiers have in BiGG, VMH, KEGG or MetaCyc, so a group may be only a fragment of its pathway.

1. Acetolactate synthase, EC 2.2.1.6
   H+ + 2 Pyruvate => (S)-2-Acetolactate + CO2  (cytosol)
   Genes: WP_023161687.1 or WP_023161820.1 or (WP_013240490.1 and WP_081442057.1)

2. Ketol-acid reductoisomerase (2,3-dihydroxy-3-methylbutanoate), EC 1.1.1.86
   (R)-2,3-Dihydroxy-3-methylbutanoate + NADP+ <=> (S)-2-Acetolactate + H+ + NADPH  (cytosol)
   Genes: WP_013238192.1 or WP_013238693.1

3. Dihydroxy-acid dehydratase (2,3-dihydroxy-3-methylbutanoate), EC 4.2.1.9
   (R)-2,3-Dihydroxy-3-methylbutanoate => 3-Methyl-2-oxobutanoate + H2O  (cytosol)
   Genes: WP_013236768.1 or WP_013238694.1

4. 2-isopropylmalate synthase, EC 2.3.3.13
   3-Methyl-2-oxobutanoate + Acetyl-CoA + H2O => 3-Carboxy-3-hydroxy-4-methylpentanoate + CoA + H+  (cytosol)
   Genes: WP_087877532.1

5. 2-isopropylmalate hydratase, EC 4.2.1.33
   2-Isopropylmaleate + H2O <=> 3-Carboxy-3-hydroxy-4-methylpentanoate  (cytosol)
   Genes: WP_023162955.1 and WP_023162956.1

6. Valine transaminase, EC 2.6.1.6
   2-Oxoglutarate + L-Valine <=> 3-Methyl-2-oxobutanoate + L-Glutamate  (cytosol)
   Genes: WP_013237602.1 or WP_023162932.1

7. Isoleucine transaminase, EC 2.6.1.42
   2-Oxoglutarate + L-Isoleucine <=> (S)-3-Methyl-2-oxopentanoate + L-Glutamate  (cytosol)
   Genes: WP_013237602.1 or WP_023162932.1

8. Leucine transaminase, EC 2.6.1.67
   2-Oxoglutarate + L-Leucine <=> 4-Methyl-2-oxopentanoate + L-Glutamate  (cytosol)
   Genes: WP_013237602.1 or WP_023162932.1

9. 3-isopropylmalate dehydrogenase, EC 1.1.1.85
   3-Carboxy-2-hydroxy-4-methylpentanoate + NAD+ => 3-Carboxy-4-methyl-2-oxopentanoate + H+ + NADH  (cytosol)
   Genes: WP_013240547.1 or WP_023162957.1

10. 2-Oxo-4-methyl-3-carboxypentanoate decarboxylation, EC 1.1.1.85
   3-Carboxy-4-methyl-2-oxopentanoate + H+ => 4-Methyl-2-oxopentanoate + CO2  (cytosol)
   Genes: none (spontaneous)

11. 3-isopropylmalate dehydratase, EC 4.2.1.33
   3-Carboxy-2-hydroxy-4-methylpentanoate <=> 2-Isopropylmaleate + H2O  (cytosol)
   Genes: WP_023162955.1 and WP_023162956.1

12. L-threonine deaminase, EC 4.3.1.19
   L-Threonine => 2-Oxobutanoate + Ammonium  (cytosol)
   Genes: WP_023163279.1

13. 2-aceto-2-hydroxybutanoate synthase, EC 2.2.1.6
   2-Oxobutanoate + H+ + Pyruvate => (S)-2-Aceto-2-hydroxybutanoate + CO2  (cytosol)
   Genes: (WP_013240490.1 and WP_081442057.1) or (WP_023161687.1 and WP_081442057.1) or (WP_023161820.1 and WP_081442057.1)

14. Ketol-acid reductoisomerase (2-Acetolactate), EC 1.1.1.86
   (S)-2-Aceto-2-hydroxybutanoate + H+ + NADPH <=> (R)-2,3-Dihydroxy-3-methylpentanoate + NADP+  (cytosol)
   Genes: WP_013238192.1 or WP_013238693.1

15. Dihydroxy-acid dehydratase (2,3-dihydroxy-3-methylpentanoate), EC 4.2.1.9
   (R)-2,3-Dihydroxy-3-methylpentanoate => (S)-3-Methyl-2-oxopentanoate + H2O  (cytosol)
   Genes: WP_013236768.1 or WP_013238694.1